Phospholipid biosynthesis in Thalassospiraceae bacterium LMO-JJ14

Genome GCA_021555105.2 (Alphaproteobacteria); 5 of 8 orthologous groups present.

- PlsC, 1-acyl-sn-glycerol-3-phosphate acyltransferase (COG0204; EC 2.3.1.51): L2D14_04325 (WNK00653.1, 284 aa), L2D14_04495 (WNK00684.1, 251 aa)
  a 1-acyl-sn-glycero-3-phosphate + an acyl-CoA = a 1,2-diacyl-sn-glycero-3-phosphate + CoA
- CdsA, CDP-diglyceride synthetase (COG0575; EC 2.7.7.41): L2D14_11515 (WNJ98496.1, 213 aa)
  a 1,2-diacyl-sn-glycero-3-phosphate + CTP + H(+) = a CDP-1,2-diacyl-sn-glycerol + diphosphate
- Psd, Phosphatidylserine decarboxylase (COG0688; EC 4.1.1.65): L2D14_08425 (WNK01663.1, 227 aa)
  a 1,2-diacyl-sn-glycero-3-phospho-L-serine + H(+) = a 1,2-diacyl-sn-glycero-3-phosphoethanolamine + CO2
- PgsA, Phosphatidylglycerophosphate synthase (COG0558; EC 2.7.8.5): L2D14_05890 (WNK00952.1, 214 aa), L2D14_07480 (WNK01260.1, 231 aa), L2D14_09205 (WNK01596.1, 192 aa), L2D14_12945 (WNJ98771.1, 203 aa), L2D14_12950 (WNJ98772.1, 203 aa)
  a CDP-1,2-diacyl-sn-glycerol + sn-glycerol 3-phosphate = a 1,2-diacyl-sn-glycero-3-phospho-(1'-sn-glycero-3'-phosphate) + CMP + H(+)
- PgpA, Phosphatidylglycerophosphatase A (COG1267; EC 3.1.3.27): L2D14_11055 (WNJ98408.1, 165 aa)
  a 1,2-diacyl-sn-glycero-3-phospho-(1'-sn-glycero-3'-phosphate) + H2O = a 1,2-diacyl-sn-glycero-3-phospho-(1'-sn-glycerol) + phosphate
Not found in this genome: PlsB (COG2937), Cls (COG1502), PgpB (COG0671)
